Nucleotide-sugar metabolism in Streptococcus viridans

Class: Carbohydrate metabolism. Proteins placed by automatic annotation (unreviewed entries).

Member: UTP--glucose-1-phosphate uridylyltransferase (EC 2.7.7.9). Genes: galU (NCTC3166_01832, A0A3S4MTE0)
  alpha-D-glucose 1-phosphate + UTP + H(+) = UDP-alpha-D-glucose + diphosphate [RHEA:19889]
